UDP-D-glucuronate biosynthesis (from myo-inositol)

Organism: Musa acuminata
Source: Plant Reactome R-MAC-1119431

Inferred computationally, by protein orthology, from the curated rice pathway; names of forms and residue numbers follow that pathway's proteins.

Part of: Carbohydrate metabolism

Steps in order:

Step 1: Myo-inositol oxygenase
Inputs: O2 + Ins
Outputs: H2O + GlcA
Takes place in: cytosol
Catalysed by: Homologues of inositol oxygenase (LOC_OS06G36560.1), inositol oxygenase activity (EC 1.13.99.1)
Where:
  Ins = myo-inositol
  GlcA = D-glucuronate
  Homologues of inositol oxygenase (LOC_OS06G36560.1) = any of Ma06_g02740, Ma10_g27530, Ma07_g09360
Next: step 2

Step 2: Glucuronokinase
Inputs: GlcA + ATP
Outputs: alpha-D-glucuronate 1-phosphate + ADP
Takes place in: cytosol
Catalysed by: Ma04_g17370, glucuronokinase activity (EC 2.7.1.43)
Where:
  alpha-D-glucuronate 1-phosphate = D-glucuronate 1-phosphate
Next: step 3

Step 3: Glucuronate-1-phosphate uridylyltransferase
Inputs: alpha-D-glucuronate 1-phosphate + UTP
Outputs: UDP-GlcA + PPi
Takes place in: cytosol
Catalysed by: Ma05_g24340, glucuronate-1-phosphate uridylyltransferase activity (EC 2.7.7.44)
Where:
  UDP-GlcA = UDP-alpha-D-glucuronate(3-)

Genes (5): Ma04_g17370, Ma05_g24340, Ma06_g02740, Ma07_g09360, Ma10_g27530